CRISPR-Cas system in Caldicellulosiruptor saccharolyticus DSM 8903

Genome GCF_000016545.1 (Clostridia); 19 of 46 orthologous groups present.

- Cas3, CRISPR-Cas type I system-associated endonuclease/helicase Cas3 (COG1203): CSAC_RS00300 (WP_228369934.1, 723 aa), CSAC_RS01615 (WP_011915923.1, 908 aa), CSAC_RS12120 (WP_228369897.1, 775 aa)
- Csm5, CRISPR-Cas system type III CSM-effector complex subunit Csm5, RAMP superfamily Cas7 group (COG1332): CSAC_RS00380 (WP_011915696.1, 388 aa)
- Csm3, CRISPR-Cas system type III CSM-effector complex subunit Csm3, RAMP superfamily Cas7 group (COG1337): CSAC_RS00370 (WP_011915694.1, 263 aa), CSAC_RS02460 (WP_011916071.1, 460 aa), CSAC_RS02470 (WP_011916073.1, 672 aa)
- Cas2, CRISPR/Cas system-associated endoribonuclease Cas2 (COG1343): CSAC_RS00315 (WP_011915685.1, 87 aa), CSAC_RS01635 (WP_041722450.1, 87 aa)
- Cas10, CRISPR/Cas system-associated protein Cas10, large subunit of type III CRISPR-Cas systems, contains HD superfamily nuclease domain (COG1353): CSAC_RS00360 (WP_011915692.1, 827 aa), CSAC_RS02450 (WP_011916069.1, 510 aa)
- Csm2, CRISPR-Cas system type III CSM-effector complex small subunit Csm2 (COG1421): CSAC_RS00365 (WP_011915693.1, 136 aa)
- Cas4, CRISPR/Cas system-associated exonuclease Cas4, RecB family (COG1468): CSAC_RS00305 (WP_011915683.1, 165 aa), CSAC_RS01625 (WP_011915924.1, 170 aa), CSAC_RS07365 (WP_011916988.1, 321 aa), CSAC_RS12115 (WP_011917895.1, 171 aa)
- Csx1, CRISPR/Cas system-associated protein Csx1, contains CARF domain (COG1517): CSAC_RS00200 (WP_011915665.1, 473 aa), CSAC_RS00440 (WP_011915705.1, 475 aa)
- Cas1, CRISPR-Cas system-associated integrase Cas1 (COG1518): CSAC_RS00310 (WP_011915684.1, 330 aa), CSAC_RS01630 (WP_011917894.1, 326 aa)
- Csm4, CRISPR-Cas system type III CSM-effector complex subunit Csm4, RAMP superfamily Cas5 group (COG1567): CSAC_RS00375 (WP_011915695.1, 336 aa)
- Cas6, CRISPR/Cas system endoribonuclease Cas6, RAMP superfamily (COG1583): CSAC_RS05655 (WP_011916669.1, 250 aa), CSAC_RS12140 (WP_011917900.1, 261 aa)
- Cas5, CRISPR/Cas system-associated protein Cas5, RAMP superfamily (COG1688): CSAC_RS00275 (WP_011915679.1, 250 aa), CSAC_RS01610 (WP_011915922.1, 275 aa), CSAC_RS12125 (WP_011917897.1, 249 aa)
- Cas7, CRISPR-Cas system type I effector complex subunit Cas7,  RAMP superfamily (COG1857): CSAC_RS01605 (WP_011915921.1, 382 aa), CSAC_RS12130 (WP_011917898.1, 309 aa)
- Csa3, CRISPR-associated protein Csa3, CARF domain (COG3415): CSAC_RS00260 (WP_011915676.1, 373 aa), CSAC_RS03135 (WP_011916189.1, 389 aa), CSAC_RS03600 (WP_011916280.1, 372 aa), CSAC_RS04325 (WP_011916418.1, 385 aa), CSAC_RS05455 (WP_011916636.1, 398 aa), CSAC_RS14515 (WP_011917698.1, 421 aa)
- Cas7, CRISPR-Cas system type I effector complex subunit Cas7,  RAMP superfamily (COG3649): CSAC_RS00270 (WP_011915678.1, 294 aa)
- Csm6, CRISPR-Cas system-associated protein Csm6, contains CARF domain (COG4006): CSAC_RS14900 (WP_011915671.1, 187 aa)
- Cas8b1, CRISPR-Cas system type I-B effector complex large subunit Cas8b1 (COG5938): CSAC_RS00265 (WP_011915677.1, 690 aa)
- Cas8b2, CRISPR-Cas system type I-B effector complex large subunit Cas8b2 (COG5939): CSAC_RS01595 (WP_011915919.1, 413 aa), CSAC_RS12135 (WP_011917899.1, 546 aa)
- Csx10gr5, CRISPR-Cas system type II-D effector complex subunit Csx10, RAMP superfamily Cas5 group (COG5950): CSAC_RS02455 (WP_041722460.1, 745 aa)
Not found in this genome: Cmr4 (COG1336), Cmr1 (COG1367), Cmr6 (COG1604), Cmr3 (COG1769), Cas3 (COG2254), Cmr5 (COG3337), Cas9 (COG3513), Cas4 (COG4343), Cas6a (COG5551), Cas10d (COG5930), Cas12a (COG5931), Cas3f (COG5932), Cas5f (COG5933), Cas6e (COG5934), Cas6f (COG5935), Cas7f (COG5936), Cas8a4 (COG5937), Cas8b3 (COG5940), Cas8c (COG5941), Cas8e (COG5942), Cas8f (COG5943), Cas8g1 (COG5944), Csb1gr7 (COG5945), Csb5gr5 (COG5946), Csc1gr5 (COG5947), Csc2gr7 (COG5948), Cse2gr11 (COG5949)
